UDP-alpha-D-xylose biosynthesis in Roseiarcus fermentans

Class: Nucleotide-sugar biosynthesis. Proteins placed by automatic annotation (unreviewed entries).

Other members. Genes: DFR50_110163 (A0A366FHQ3)
